Pathway: Glyoxylate and dicarboxylate metabolism - Arachnia rubra
KEGG pathway arub00630
Organism: Arachnia rubra (Prokaryotes > Bacteria > Actinomycetota > Arachnia)
Projected from a reference pathway through KEGG orthologs, so not all of it need apply to this organism.
Class: Metabolism > Carbohydrate metabolism

Glyoxylate cycle (module M00012, partly present):
Step 1: Acetyl-CoA + Oxaloacetate <=> Citrate. Citrate + CoA <=> Acetyl-CoA + H2O + Oxaloacetate (R00351, EC 2.3.3.1). Catalysed by citrate synthase: J5A65_08195.
Step 2: Citrate <=> cis-Aconitate. Citrate <=> cis-Aconitate + H2O (R01325, EC 4.2.1.3). Catalysed by aconitate hydratase: acnA (J5A65_07725).
Step 3: cis-Aconitate <=> Isocitrate. Isocitrate <=> cis-Aconitate + H2O (R01900, EC 4.2.1.3). Catalysed by aconitate hydratase: acnA.
Step 4: Isocitrate => Glyoxylate. Reaction R00479. No gene is listed for this step.
Step 5: Acetyl-CoA + Glyoxylate => (S)-Malate. Reaction R00472 or R00473 then R10612. No gene is listed for this step.
Step 6: (S)-Malate <=> Oxaloacetate. (S)-Malate + NAD+ <=> Oxaloacetate + NADH + H+ (R00342, EC 1.1.1.37). Catalysed by malate dehydrogenase: J5A65_05380, J5A65_14240.

Propanoyl-CoA metabolism, propanoyl-CoA => succinyl-CoA (module M00741, partly present):
Step 1: Propanoyl-CoA => (S)-Methylmalonyl-CoA. ATP + Propanoyl-CoA + HCO3- <=> ADP + Orthophosphate + (S)-Methylmalonyl-CoA (R01859, EC 6.4.1.3). Catalysed by acetyl-CoA/propionyl-CoA/long-chain acyl-CoA carboxylase, biotin carboxylase, biotin carboxyl carrier protein: J5A65_10325; propionyl-CoA/long-chain acyl-CoA carboxylase carboxyl transferase subunit: J5A65_10285.
Step 2: (S)-Methylmalonyl-CoA => (R)-Methylmalonyl-CoA. (R)-Methylmalonyl-CoA <=> (S)-Methylmalonyl-CoA (R02765, EC 5.1.99.1). Catalysed by methylmalonyl-CoA/ethylmalonyl-CoA epimerase: mce (J5A65_08305).
Step 3: (R)-Methylmalonyl-CoA <=> Succinyl-CoA (R00833, EC 5.4.99.2). Catalysed by methylmalonyl-CoA mutase: scpA (J5A65_02375), mutA (J5A65_02380).

Further reactions:
  (2S)-Ethylmalonyl-CoA <=> (2R)-Ethylmalonyl-CoA (R09979, EC 5.1.99.1). Catalysed by methylmalonyl-CoA/ethylmalonyl-CoA epimerase: mce.
  Glycine => L-Serine. 5,10-Methylenetetrahydrofolate + Glycine + H2O <=> Tetrahydrofolate + L-Serine (R00945, EC 2.1.2.1). Catalysed by glycine hydroxymethyltransferase: J5A65_11495.
  Glycine => Ammonia. Glycine + Tetrahydrofolate + NAD+ <=> 5,10-Methylenetetrahydrofolate + Ammonia + CO2 + NADH + H+ (R01221, EC 1.4.1.27). Catalysed by glycine cleavage system P protein (glycine dehydrogenase): gcvP (J5A65_06180); dihydrolipoyl dehydrogenase: J5A65_05390, lpdA (J5A65_07555), lpdA (J5A65_11715); glycine cleavage system T protein (aminomethyltransferase): gcvT (J5A65_06190); glycine cleavage system H protein: gcvH (J5A65_06185).
  2-Oxoglutarate + Glyoxylate => 2-Hydroxy-3-oxoadipate. 2-Hydroxy-3-oxoadipate + CO2 <=> 2-Oxoglutarate + Glyoxylate (R00474, EC 2.2.1.5). Catalysed by multifunctional 2-oxoglutarate metabolism enzyme: J5A65_08445.
  L-Glutamate => L-Glutamine. ATP + L-Glutamate + Ammonia <=> ADP + Orthophosphate + L-Glutamine (R00253, EC 6.3.1.2). Catalysed by glutamine synthetase: glnA (J5A65_09280), J5A65_09330, J5A65_12440.
  D-Glycerate => 2-Phospho-D-glycerate. D-Glycerate + ATP <=> 2-Phospho-D-glycerate + ADP (R08572, EC 2.7.1.165). Catalysed by glycerate 2-kinase: J5A65_05430, J5A65_08100.
  N-Formylderivatives => Formate. 10-Formyltetrahydrofolate + H2O <=> Formate + Tetrahydrofolate (R00944, EC 3.5.1.10). Catalysed by formyltetrahydrofolate deformylase: purU (J5A65_09660).

Compounds on the reference map, across all species:
Oxygen; CO2; Ammonia; Pyruvate; Acetyl-CoA; L-Glutamate; 2-Oxoglutarate; Hydrogen peroxide; Acetate; Oxaloacetate; Glycine; Succinate; Glyoxylate; Formate; L-Glutamine; L-Serine; Succinyl-CoA; Propanoyl-CoA; Glycerone phosphate; Butanoyl-CoA; (S)-Malate; Citrate; Glycolate; Hydroxypyruvate; 3-Phospho-D-glycerate; Oxalate; D-Glycerate; Glycolaldehyde; Isocitrate; Oxalyl-CoA; Acetoacetyl-CoA; cis-Aconitate; meso-Tartaric acid; 2-Phospho-D-glycerate; (S)-Methylmalonyl-CoA; Formyl-CoA; Crotonoyl-CoA; Pentanoyl-CoA; (R,R)-Tartaric acid; Dihydroxyfumarate; 2-Phosphoglycolate; 4-Hydroxy-2-oxoglutarate; 2-Hydroxy-3-oxopropanoate; D-Ribulose 1,5-bisphosphate; (R)-Methylmalonyl-CoA; Ethylene glycol; Mesaconate; 3-Ethylmalate; 3-Oxalomalate; 3-Propylmalate; Formyl phosphate; 2-Hydroxy-3-oxoadipate; 2-Hydroxy-3-oxosuccinate; trans-2,3-Epoxysuccinate; (R)-3-Hydroxybutanoyl-CoA; L-threo-3-Methylaspartate; L-Malyl-CoA; L-erythro-3-Methylmalyl-CoA; 2-Methylfumaryl-CoA; N-Formylderivatives; (2S)-Ethylmalonyl-CoA; (2S)-Methylsuccinyl-CoA; (2R)-Ethylmalonyl-CoA; D-Ribulose 1-phosphate

Modules complete in this genome:
  Glycine cleavage system (M00621)

Related pathways:
  Glycolysis / Gluconeogenesis; Citrate cycle (TCA cycle); Pentose phosphate pathway; Ascorbate and aldarate metabolism; Fatty acid degradation; Purine metabolism; Alanine, aspartate and glutamate metabolism; Glycine, serine and threonine metabolism; Pyruvate metabolism; Carbon fixation by Calvin cycle; Vitamin B6 metabolism; Nitrogen metabolism
